Organism: Marchantia polymorpha
Source: MapMan bin assignment (PLAZA 5.0)

Genes assigned to this bin (1):
- Mapoly0071s0017

MapMan bin: Protein homeostasis > ubiquitin-proteasome system > 26S proteasome > 19S regulatory particle > non-ATPase components > regulatory component RPN12
Identifier: 19.2.5.2.2.11
Parent bin: Protein homeostasis > ubiquitin-proteasome system > 26S proteasome > 19S regulatory particle > non-ATPase components
